Carbohydrates and related molecules in Halomonas halocynthiae DSM 14573
Subsystem of EMBL GEMs Halomonas halocynthiae DSM 14573, a genome-scale metabolic model of Halomonas halocynthiae DSM 14573. It holds 6 reactions and 3 genes.
The model file names no subsystems; reactions are grouped by the subsystem or pathway that their identifiers have in BiGG, VMH, KEGG or MetaCyc, so a group may be only a fragment of its pathway.

1. Aldehyde dehydrogenase  propanal  NAD (ALDD3)
   H2O + NAD+ + Propanal → 2 H+ + NADH + Propionate (n-C3:0)  (cytosol)
   Genes: WP_027965599.1

2. Aldehyde dehydrogenase  aminoacetaldehyde  NAD (ALDD31_1)
   H2O + NAD+ + Aminoacetaldehyde → Glycine + H+ + NADH  (cytosol)
   Genes: WP_027965599.1

3. Aldehyde dehydrogenase  hexanal  NAD (ALDD6), EC 1.2.1.3, 1.2.1.36, 1.2.1.48
   H2O + NAD+ + Hexanal → 2 H+ + Hexanoate (n-C6:0) + NADH  (cytosol)
   Genes: WP_027965599.1

4. FORAMD, EC 3.5.1.49
   H2O + Formamide → Formate + Ammonium  (cytosol)
   Genes: WP_027966312.1

5. Glyoxalate carboligase (GLXCBL), EC 4.1.1.47
   2 Glyoxylate + H+ → CO2 + 2 Hydroxy 3 oxopropanoate  (cytosol)

6. 2 hydroxy 3 oxopropionate reductase  NAD (HOXPRx), EC 1.1.1, 1.1.1.60
   (R)-Glycerate + NAD+ ⇌ H+ + NADH + 2 Hydroxy 3 oxopropanoate  (cytosol)
   Genes: WP_027967520.1

Genes: WP_027965599.1, WP_027966312.1, WP_027967520.1